A KEGG organism pathway
Organism: Paenibacillus rhizovicinus (Prokaryotes > Bacteria > Bacilli > Paenibacillus)
Derived from the reference map by orthology, which does not show that the pathway is active here.

## Reactions
- 1D-myo-Inositol 3-phosphate => myo-Inositol. 1D-myo-Inositol 3-phosphate + H2O <=> myo-Inositol + Orthophosphate (R01187, EC 3.1.3.25). Catalysed by myo-inositol-1(or 4)-monophosphatase: GZH47_12125.
- Inositol 1-phosphate => myo-Inositol. Inositol 1-phosphate + H2O <=> myo-Inositol + Orthophosphate (R01185, EC 3.1.3.25). Catalysed by myo-inositol-1(or 4)-monophosphatase: GZH47_12125.
- myo-Inositol <=> 2,4,6/3,5-Pentahydroxycyclohexanone. myo-Inositol + NAD+ <=> 2,4,6/3,5-Pentahydroxycyclohexanone + NADH + H+ (R01183, EC 1.1.1.18). Catalysed by myo-inositol 2-dehydrogenase / D-chiro-inositol 1-dehydrogenase: GZH47_19320, GZH47_24780, GZH47_30900, GZH47_30955.
- 3-Oxopropanoate => Acetyl-CoA. 3-Oxopropanoate + CoA + NAD+ <=> Acetyl-CoA + CO2 + NADH + H+ (R00705, EC 1.2.1.18, 1.2.1.27). Catalysed by malonate-semialdehyde dehydrogenase (acetylating) / methylmalonate-semialdehyde dehydrogenase: GZH47_23945.
- 3-Oxopropanoate => Acetyl-CoA. 3-Oxopropanoate + CoA + NADP+ <=> Acetyl-CoA + CO2 + NADPH + H+ (R00706, EC 1.2.1.18). Catalysed by malonate-semialdehyde dehydrogenase (acetylating) / methylmalonate-semialdehyde dehydrogenase: GZH47_23945.
- Glycerone phosphate => D-Glyceraldehyde 3-phosphate. D-Glyceraldehyde 3-phosphate <=> Glycerone phosphate (R01015, EC 5.3.1.1). Catalysed by triosephosphate isomerase (TIM): GZH47_14705.
- myo-Inositol 4-phosphate => myo-Inositol. myo-Inositol 4-phosphate + H2O <=> myo-Inositol + Orthophosphate (R01186, EC 3.1.3.25). Catalysed by myo-inositol-1(or 4)-monophosphatase: GZH47_12125.
- 1D-chiro-Inositol <=> 1-Keto-D-chiro-inositol. 1D-chiro-Inositol + NAD+ <=> 1-Keto-D-chiro-inositol + NADH + H+ (R09951, EC 1.1.1.369). Catalysed by myo-inositol 2-dehydrogenase / D-chiro-inositol 1-dehydrogenase: GZH47_19320, GZH47_24780, GZH47_30900, GZH47_30955.
- 1-Keto-D-chiro-inositol <=> 2,4,6/3,5-Pentahydroxycyclohexanone (R09952, EC 5.3.99.11). Catalysed by 2-keto-myo-inositol isomerase: GZH47_21090.
- scyllo-Inositol <=> 2,4,6/3,5-Pentahydroxycyclohexanone. scyllo-Inositol + NADP+ <=> 2,4,6/3,5-Pentahydroxycyclohexanone + NADPH + H+ (R09954, EC 1.1.1.-). Catalysed by scyllo-inositol 2-dehydrogenase (NADP+): GZH47_06625.

## Other genes on the map
- GZH47_24505: acid phosphatase [K21302; EC 3.1.3.64]

The pathway described above: Inositol phosphate metabolism - Paenibacillus rhizovicinus
KEGG pathway prz00562
Class: Metabolism > Carbohydrate metabolism
